Isopentenyl diphosphate biosynthesis via DXP pathway in Nocardioides luteus

Class: Isoprenoid biosynthesis. Proteins placed by automatic annotation (unreviewed entries).

Sub-pathway: isopentenyl diphosphate from 1-deoxy-D-xylulose 5-phosphate
Step 1 of 6: 1-deoxy-D-xylulose-5-phosphate reductoisomerase (EC 1.1.1.267). Genes: dxr (UG56_002425, A0A1J4N9Z2)
  2-C-methyl-D-erythritol 4-phosphate + NADP(+) = 1-deoxy-D-xylulose 5-phosphate + NADPH + H(+) [RHEA:13717]
Step 2 of 6: 2-C-methyl-D-erythritol 4-phosphate cytidylyltransferase (EC 2.7.7.60). Genes: ispD (UG56_002115, A0A1J4NAL2)
  2-C-methyl-D-erythritol 4-phosphate + CTP + H(+) = 4-CDP-2-C-methyl-D-erythritol + diphosphate [RHEA:13429]
Step 3 of 6: 4-(cytidine 5'-diphospho)-2-C-methyl-D-erythritol kinase (EC 2.7.1.148). Genes: ispE (UG56_024790, A0A1J4MXI8)
  4-CDP-2-C-methyl-D-erythritol + ATP = 4-CDP-2-C-methyl-D-erythritol 2-phosphate + ADP + H(+) [RHEA:18437]
Step 4 of 6: 2-C-methyl-D-erythritol 2,4-cyclodiphosphate synthase (EC 4.6.1.12). Genes: ispF (UG56_020130, A0A1J4N034)
  4-CDP-2-C-methyl-D-erythritol 2-phosphate = 2-C-methyl-D-erythritol 2,4-cyclic diphosphate + CMP [RHEA:23864]
Step 5 of 6: (E)-4-hydroxy-3-methylbut-2-enyl-diphosphate synthase (flavodoxin) (EC 1.17.7.3). Genes: ispG (UG56_002415, A0A1J4N9T9)
  (2E)-4-hydroxy-3-methylbut-2-enyl diphosphate + oxidized [flavodoxin] + H2O + 2 H(+) = 2-C-methyl-D-erythritol 2,4-cyclic diphosphate + reduced [flavodoxin] [RHEA:43604]
Step 6 of 6: 4-hydroxy-3-methylbut-2-enyl diphosphate reductase (EC 1.17.7.4). Genes: ispH (UG56_013510, A0A1J4N6Z1)
  dimethylallyl diphosphate + 2 oxidized [2Fe-2S]-[ferredoxin] + H2O = (2E)-4-hydroxy-3-methylbut-2-enyl diphosphate + 2 reduced [2Fe-2S]-[ferredoxin] + 2 H(+) [RHEA:24825]
  isopentenyl diphosphate + 2 oxidized [2Fe-2S]-[ferredoxin] + H2O = (2E)-4-hydroxy-3-methylbut-2-enyl diphosphate + 2 reduced [2Fe-2S]-[ferredoxin] + 2 H(+) [RHEA:24488]
